superpathway of L-asparagine biosynthesis

Organism: Amaranthus hypochondriacus
Source: AhypochondriacusCyc enzyme list, placed on PMN pathways by enzyme name (computationally predicted pathway/genome database)
The source copy stores no step order; order and directions below are inferred from shared metabolites.

Identifier: PWY0-1325
Pathway class: L-asparagine Biosynthesis
Sub-pathways: L-asparagine biosynthesis II; L-asparagine biosynthesis I
Evidence in the reference record: computational

Summary (from the reference record of this pathway):
L-asparagine is synthesized in Escherichia coli from L-aspartate by either of two reactions, utilizing either L-glutamine or ammonia as the amino group donor. Both reactions are ATP driven and yield AMP and pyrophosphate.

The first reaction is catalyzed only by asparagine synthetase B, while the second reaction is catalyzed by both asparagine synthetase A and asparagine synthetase B,

Null mutations in both encoding genes, asnA and asnB, result in asparagine auxotrophy, as does a null mutation only in asnB under conditions of ammonia-limited growth. A null mutation only in asnA has no observable phenotype.

The only known role of asparagine in the metabolism of Escherichia coli is as a constituent of protein.

Review: Reitzer, L. (2004) "Biosynthesis of Glutamate, Aspartate, Asparagine, L-Alanine, and D-Alanine." EcoSal 3.6.1.3 [ECOSAL].

Reactions in order:
[L-asparagine biosynthesis II]
1. ATP + L-aspartate + ammonium => diphosphate + AMP + L-asparagine + H+ (EC 6.3.1.1; ASNSYNA-RXN)
   enzyme: asparagine synthetase, encoded by AH023767, AH005541, AH006000, AH003551
[L-asparagine biosynthesis I]
2. ATP + L-aspartate + L-glutamine + H2O => AMP + diphosphate + L-asparagine + L-glutamate + H+ (EC 6.3.5.4; ASNSYNB-RXN)
   enzyme: L-aspartate:L-glutamine amido-ligase (AMP-forming), encoded by AH023767, AH005541, AH006000, AH003551

Genes (4): AH023767, AH005541, AH006000, AH003551
